# Igkv9-123
Organism: Mus musculus (translated from human by orthology)
Identifier: A0A140T8N8

Regulation collected from pathway and interaction resources:
Binding partners, no direction known: Igkv9-123 [DIP, HINT, IntAct; PMID 20462490, 18400753, 18768467, 24157440, 9990143]